# EXOSC1
Organism: Homo sapiens
Evidence: text mining, prediction, high-throughput screens or automatic expansion of pathway diagrams; not curated as such by hand
Identifier: Q9Y3B2
Protein name: Exosome complex component CSL4

Text-mined or predicted regulation:
1. KMT2A (Histone-lysine N-methyltransferase 2A) induces transcription of EXOSC1 [ExTRI; PMID 10706136]
2. PAX5 (Paired box protein Pax-5) induces transcription of EXOSC1 [ExTRI; PMID 9808580]
3. Transcription factors without a cited paper, each regulates transcription of EXOSC1: CTCF, E2F1, GATA3 [PAZAR, DoRothEA confidence D]; MYC [RegNetwork, TRED, DoRothEA confidence D]